7,8-dihydroneopterin triphosphate biosynthesis in Oceanibaculum pacificum

Class: Cofactor biosynthesis. Proteins placed by automatic annotation (unreviewed entries).

Sub-pathway: 7,8-dihydroneopterin triphosphate from GTP
Step 1 of 1: GTP cyclohydrolase I (EC 3.5.4.16). Genes: folE (AUP43_09420, A0A154W2U1)
  GTP + H2O = 7,8-dihydroneopterin 3'-triphosphate + formate + H(+) [RHEA:17473]
